Pathway: Ether lipid metabolism - Capsella rubella (pink shepherd's-purse)
KEGG pathway crb00565
Organism: Capsella rubella (pink shepherd's-purse) (Eukaryotes > Plants > Eudicots > Mustard family)
The steps and any description are KEGG's general ones. This genome's genes are matched to them by orthology.
Class: Metabolism > Lipid metabolism

## Reactions
- O-1-Alk-1-enyl-2-acyl-sn-glycero-3-phosphoethanolamine => 1-(1-Alkenyl)-sn-glycero-3-phosphoethanolamine. O-1-Alk-1-enyl-2-acyl-sn-glycero-3-phosphoethanolamine + H2O <=> 1-(1-Alkenyl)-sn-glycero-3-phosphoethanolamine + Carboxylate (R07379, EC 3.1.1.4). Catalysed by secretory phospholipase A2: 17892770; TAG lipase / steryl ester hydrolase / phospholipase A2 / LPA acyltransferase: 17882739, 17886173.
- O-1-Alk-1-enyl-2-acyl-sn-glycero-3-phosphoethanolamine => 1-Alkenyl-2-acylglycerol. O-1-Alk-1-enyl-2-acyl-sn-glycero-3-phosphoethanolamine + H2O <=> 1-Alkenyl-2-acylglycerol + Ethanolamine phosphate (R07381, EC 3.1.4.3). Catalysed by phospholipase C: 17884902, 17888378, 17893062, 17893396, 17899115.
- O-1-Alk-1-enyl-2-acyl-sn-glycero-3-phosphoethanolamine <=> 1-Alkenyl-2-acylglycerol. O-1-Alk-1-enyl-2-acyl-sn-glycero-3-phosphoethanolamine + CMP <=> 1-Alkenyl-2-acylglycerol + CDP-ethanolamine (R07384, EC 2.7.8.1). Catalysed by ethanolaminephosphotransferase: 17885380, 17899158.
- O-1-Alk-1-enyl-2-acyl-sn-glycero-3-phosphoethanolamine => 2-Acyl-1-(1-alkenyl)-sn-glycero-3-phosphate. O-1-Alk-1-enyl-2-acyl-sn-glycero-3-phosphoethanolamine + H2O <=> 2-Acyl-1-(1-alkenyl)-sn-glycero-3-phosphate + Ethanolamine (R07385, EC 3.1.4.4). Catalysed by phospholipase D1/2: 17880551, 17883029, 17884420, 17890254, 17891175, 17891999, 17892276, 17896648, 17899184.
- 1-Organyl-2-lyso-sn-glycero-3-phosphocholine => 2-Acetyl-1-alkyl-sn-glycero-3-phosphocholine. Acetyl-CoA + 1-Organyl-2-lyso-sn-glycero-3-phosphocholine <=> CoA + 2-Acetyl-1-alkyl-sn-glycero-3-phosphocholine (R03437, EC 2.3.1.67). Catalysed by lysophosphatidylcholine acyltransferase / lyso-PAF acetyltransferase: 17887590, 17895334; lysophospholipid acyltransferase: 17894413, 17898700.
- 1-Organyl-2-lyso-sn-glycero-3-phosphocholine => 1-Radyl-2-acyl-sn-glycero-3-phosphocholine. Acyl-CoA + 1-Organyl-2-lyso-sn-glycero-3-phosphocholine <=> CoA + 1-Radyl-2-acyl-sn-glycero-3-phosphocholine (R03438, EC 2.3.1.23). Catalysed by lysophosphatidylcholine acyltransferase / lyso-PAF acetyltransferase: 17887590, 17895334.
- 1-Radyl-2-acyl-sn-glycero-3-phosphocholine => 1-Organyl-2-lyso-sn-glycero-3-phosphocholine. 1-Radyl-2-acyl-sn-glycero-3-phosphocholine + H2O <=> 1-Organyl-2-lyso-sn-glycero-3-phosphocholine + Carboxylate (R07387, EC 3.1.1.4). Catalysed by secretory phospholipase A2: 17892770; TAG lipase / steryl ester hydrolase / phospholipase A2 / LPA acyltransferase: 17882739, 17886173.
- 1-Alkyl-2-acylglycerol => 1-Alkyl-2-acylglycerophosphoethanolamine. CDP-ethanolamine + 1-Alkyl-2-acylglycerol <=> CMP + 1-Alkyl-2-acylglycerophosphoethanolamine (R06364, EC 2.7.8.1). Catalysed by ethanolaminephosphotransferase: 17885380, 17899158.

## Compounds on the reference map, across all species
sn-Glycero-3-phosphocholine; Plasmenylcholine; sn-Glycero-3-phosphoethanolamine; 2-Acetyl-1-alkyl-sn-glycero-3-phosphate; 1-Alkyl-sn-glycerol; 1-Alkyl-2-acylglycerol; Acylglycerone phosphate; 1-Alkenyl-2-acylglycerol; O-Alkylglycerone phosphate; 1-Alkyl-2-acetyl-sn-glycerol; 1-Alkyl-sn-glycero-3-phosphate; 1-Organyl-2-lyso-sn-glycero-3-phosphocholine; 1-O-Alkyl-2-acetyl-3-acyl-sn-glycerol; 1-Alkyl-2-acylglycerophosphoethanolamine; 1-(1-Alkenyl)-sn-glycero-3-phosphocholine; 2-Acetyl-1-alkyl-sn-glycero-3-phosphocholine; 1-(1-Alkenyl)-sn-glycero-3-phosphoethanolamine; O-1-Alk-1-enyl-2-acyl-sn-glycero-3-phosphoethanolamine; 1-Radyl-2-acyl-sn-glycero-3-phosphocholine; 2-Acyl-1-alkyl-sn-glycero-3-phosphate; 1-(1-Alkenyl)-sn-glycerol; 1-(1-Alkenyl)-sn-glycero-3-phosphate; 2-Acyl-1-(1-alkenyl)-sn-glycero-3-phosphate; Seminolipid; Galactosyl-1-alkyl-2-acylglycerol

## Related pathways
- Glycerophospholipid metabolism
